A KEGG organism pathway
Organism: Tritonibacter scottomollicae (Prokaryotes > Bacteria > Alphaproteobacteria > Tritonibacter)
Genes are placed on KEGG's reference pathway by orthology. The organism may not use every step.

## Reactions
- Urea => CO2. Urea + H2O <=> CO2 + 2 Ammonia (R00131, EC 3.5.1.5). Catalysed by urease subunit alpha: ureC (R1T40_19985); urease subunit beta: R1T40_19990; urease subunit gamma: R1T40_20000.
- Urea-1-carboxylate => CO2. Urea-1-carboxylate + H2O <=> 2 CO2 + 2 Ammonia (R00005, EC 3.5.1.54). Catalysed by allophanate hydrolase: R1T40_01965.
- Urea => HCO3-. Urea + 2 H2O <=> HCO3- + 2 Ammonia (R13420, EC 3.5.1.5). Catalysed by urease subunit alpha: ureC; urease subunit beta: R1T40_19990; urease subunit gamma: R1T40_20000.

The pathway described above: Atrazine degradation - Tritonibacter scottomollicae
KEGG pathway tsco00791
Class: Metabolism > Xenobiotics biodegradation and metabolism
